Mycobactin biosynthesis in Actinopolyspora mortivallis

Class: Siderophore biosynthesis. Proteins placed by automatic annotation (unreviewed entries).

Other members. Genes: CEP50_16290 (A0A2T0GTD2)
